L-arginine degradation via ADI pathway in Nocardioides daedukensis

Class: Amino-acid degradation. Proteins placed by automatic annotation (unreviewed entries).

Sub-pathway: carbamoyl phosphate from L-arginine
Step 1 of 2: arginine deiminase (EC 3.5.3.6). Genes: arcA (BJ980_002441, A0A7Y9UPE0)
  L-arginine + H2O = L-citrulline + NH4(+) [RHEA:19597]
